Organism: Leptotrichia buccalis C-1013-b. Proteins placed by automatic annotation (unreviewed entries).

Other members. Genes: lspA (Lebu_0361, C7NE84)

Pathway: lipoprotein biosynthesis (signal peptide cleavage) (protein modification) in Leptotrichia buccalis C-1013-b.
